Organism: Oryza sativa Kitaake
Source: MapMan bin assignment (PLAZA 5.0)

Genes assigned to this bin (2):
- OsKitaake11g239300
- OsKitaake12g180200

MapMan bin: Lipid metabolism > fatty acid biosynthesis > citrate shuttle > ATP-dependent citrate lyase heterodimer > alpha chain
Identifier: 5.1.1.2.1
Parent bin: Lipid metabolism > fatty acid biosynthesis > citrate shuttle > ATP-dependent citrate lyase heterodimer
